Pathway: Terpenoid backbone biosynthesis - Domibacillus sp. DTU_2020_1001157_1_SI_ALB_TIR_016
KEGG pathway dom00900
Organism: Domibacillus sp. DTU_2020_1001157_1_SI_ALB_TIR_016 (Prokaryotes > Bacteria > Bacilli > Domibacillus)
Projected from a reference pathway through KEGG orthologs, so not all of it need apply to this organism.
Class: Metabolism > Metabolism of terpenoids and polyketides

Terpenoids, also known as isoprenoids, are a large class of natural products consisting of isoprene (C5) units. There are two biosynthetic pathways, the mevalonate pathway and the non-mevalonate pathway or the MEP/DOXP pathway, for the terpenoid building blocks: isopentenyl diphosphate (IPP) and dimethylallyl diphosphate (DMAPP). The action of prenyltransferases then generates higher-order building blocks: geranyl diphosphate (GPP), farsenyl diphosphate (FPP), and geranylgeranyl diphosphate (GGPP), which are the precursors of monoterpenoids (C10), sesquiterpenoids (C15), and diterpenoids (C20), respectively. Condensation of these building blocks gives rise to the precursors of sterols (C30) and carotenoids (C40). The MEP/DOXP pathway is absent in higher animals and fungi, but in green plants the MEP/DOXP and mevalonate pathways co-exist in separate cellular compartments. The MEP/DOXP pathway, operating in the plastids, is responsible for the formation of essential oil monoterpenes and linalyl acetate, some sesquiterpenes, diterpenes, and carotenoids and phytol. The mevalonate pathway, operating in the cytosol, gives rise to triterpenes, sterols, and most sesquiterpenes.

C5 isoprenoid biosynthesis, non-mevalonate pathway (module M00096, complete in this genome)
1. D-Glyceraldehyde 3-phosphate + Pyruvate <=> 1-Deoxy-D-xylulose 5-phosphate. Pyruvate + D-Glyceraldehyde 3-phosphate <=> 1-Deoxy-D-xylulose 5-phosphate + CO2 (R05636, EC 2.2.1.7). Catalysed by 1-deoxy-D-xylulose-5-phosphate synthase: dxs (RRU94_14695).
2. 1-Deoxy-D-xylulose 5-phosphate => 2-C-Methyl-D-erythritol 4-phosphate. 2-C-Methyl-D-erythritol 4-phosphate + NADP+ <=> 1-Deoxy-D-xylulose 5-phosphate + NADPH + H+ (R05688, EC 1.1.1.267). Catalysed by 1-deoxy-D-xylulose-5-phosphate reductoisomerase: RRU94_19450.
3. 2-C-Methyl-D-erythritol 4-phosphate => 4-(Cytidine 5'-diphospho)-2-C-methyl-D-erythritol. 2-C-Methyl-D-erythritol 4-phosphate + CTP <=> 4-(Cytidine 5'-diphospho)-2-C-methyl-D-erythritol + Diphosphate (R05633, EC 2.7.7.60). Catalysed by 2-C-methyl-D-erythritol 4-phosphate cytidylyltransferase: ispD (RRU94_25565).
4. 4-(Cytidine 5'-diphospho)-2-C-methyl-D-erythritol => 2-Phospho-4-(cytidine 5'-diphospho)-2-C-methyl-D-erythritol. 4-(Cytidine 5'-diphospho)-2-C-methyl-D-erythritol + ATP <=> 2-Phospho-4-(cytidine 5'-diphospho)-2-C-methyl-D-erythritol + ADP (R05634, EC 2.7.1.148). Catalysed by 4-diphosphocytidyl-2-C-methyl-D-erythritol kinase: ispE (RRU94_08230).
5. 2-Phospho-4-(cytidine 5'-diphospho)-2-C-methyl-D-erythritol => 2-C-Methyl-D-erythritol 2,4-cyclodiphosphate. 2-Phospho-4-(cytidine 5'-diphospho)-2-C-methyl-D-erythritol <=> 2-C-Methyl-D-erythritol 2,4-cyclodiphosphate + CMP (R05637, EC 4.6.1.12). Catalysed by 2-C-methyl-D-erythritol 2,4-cyclodiphosphate synthase: ispF (RRU94_25560).
6. 2-C-Methyl-D-erythritol 2,4-cyclodiphosphate => 1-Hydroxy-2-methyl-2-butenyl 4-diphosphate. 2-C-Methyl-D-erythritol 2,4-cyclodiphosphate + 2 Reduced ferredoxin <=> 1-Hydroxy-2-methyl-2-butenyl 4-diphosphate + H2O + 2 Oxidized ferredoxin (R08689, EC 1.17.7.1). Catalysed by (E)-4-hydroxy-3-methylbut-2-enyl-diphosphate synthase: ispG (RRU94_14395). Alternatively: 1-Hydroxy-2-methyl-2-butenyl 4-diphosphate + H2O + Oxidized flavodoxin <=> 2-C-Methyl-D-erythritol 2,4-cyclodiphosphate + Reduced flavodoxin (R10859, EC 1.17.7.3). Catalysed by (E)-4-hydroxy-3-methylbut-2-enyl-diphosphate synthase: ispG.
7. 1-Hydroxy-2-methyl-2-butenyl 4-diphosphate => Isopentenyl diphosphate. 1-Hydroxy-2-methyl-2-butenyl 4-diphosphate + 2 Reduced ferredoxin + 2 H+ <=> Isopentenyl diphosphate + 2 Oxidized ferredoxin + H2O (R05884, EC 1.17.7.4). Catalysed by 4-hydroxy-3-methylbut-2-en-1-yl diphosphate reductase: RRU94_14350.
8. Isopentenyl diphosphate <=> Dimethylallyl diphosphate (R01123, EC 5.3.3.2). Catalysed by isopentenyl-diphosphate Delta-isomerase: fni (RRU94_15065).

C10-C20 isoprenoid biosynthesis, bacteria (module M00364, complete in this genome)
1. Dimethylallyl diphosphate + Isopentenyl diphosphate => Geranyl diphosphate. Dimethylallyl diphosphate + Isopentenyl diphosphate <=> Diphosphate + Geranyl diphosphate (R01658, EC 2.5.1.1). Catalysed by geranylgeranyl diphosphate synthase, type II: RRU94_14690.
2. Geranyl diphosphate + Isopentenyl diphosphate => trans,trans-Farnesyl diphosphate. Geranyl diphosphate + Isopentenyl diphosphate <=> Diphosphate + trans,trans-Farnesyl diphosphate (R02003, EC 2.5.1.10). Catalysed by geranylgeranyl diphosphate synthase, type II: RRU94_14690.
3. trans,trans-Farnesyl diphosphate + Isopentenyl diphosphate => Geranylgeranyl diphosphate. trans,trans-Farnesyl diphosphate + Isopentenyl diphosphate <=> Diphosphate + Geranylgeranyl diphosphate (R02061, EC 2.5.1.29). Catalysed by geranylgeranyl diphosphate synthase, type II: RRU94_14690.

Further reactions
- Acetyl-CoA <=> Acetoacetyl-CoA. 2 Acetyl-CoA <=> CoA + Acetoacetyl-CoA (R00238, EC 2.3.1.9). Catalysed by acetyl-CoA C-acetyltransferase: RRU94_04740, RRU94_16525.
- 1-Hydroxy-2-methyl-2-butenyl 4-diphosphate => Dimethylallyl diphosphate. Dimethylallyl diphosphate + 2 Oxidized ferredoxin + H2O <=> 1-Hydroxy-2-methyl-2-butenyl 4-diphosphate + 2 Reduced ferredoxin + 2 H+ (R08210, EC 1.17.7.4). Catalysed by 4-hydroxy-3-methylbut-2-en-1-yl diphosphate reductase: RRU94_14350.
- trans,trans-Farnesyl diphosphate => di-trans,poly-cis-Undecaprenyl diphosphate. trans,trans-Farnesyl diphosphate + 8 Isopentenyl diphosphate <=> di-trans,poly-cis-Undecaprenyl diphosphate + 8 Diphosphate (R06447, EC 2.5.1.31). Catalysed by undecaprenyl diphosphate synthase: RRU94_19460.
- trans,trans-Farnesyl diphosphate => all-trans-Heptaprenyl diphosphate. trans,trans-Farnesyl diphosphate + 4 Isopentenyl diphosphate <=> all-trans-Heptaprenyl diphosphate + 4 Diphosphate (R09247, EC 2.5.1.30). Catalysed by heptaprenyl diphosphate synthase component 2: hepT (RRU94_15115).

Compounds on the reference map, across all species
Pyruvate; Acetyl-CoA; D-Glyceraldehyde 3-phosphate; Isopentenyl diphosphate; Dimethylallyl diphosphate; Acetoacetyl-CoA; Geranyl diphosphate; Geranylgeranyl diphosphate; (S)-3-Hydroxy-3-methylglutaryl-CoA; (R)-Mevalonate; trans,trans-Farnesyl diphosphate; (R)-5-Phosphomevalonate; (2E,6E)-Farnesol; (R)-5-Diphosphomevalonate; all-trans-Hexaprenyl diphosphate; cis-1,4-Polyisoprene; 2-trans,6-trans-Farnesal; all-trans-Nonaprenyl diphosphate; all-trans-Octaprenyl diphosphate; all-trans-Heptaprenyl diphosphate; Protein C-terminal S-farnesyl-L-cysteine; di-trans,poly-cis-Undecaprenyl diphosphate; Protein C-terminal S-farnesyl-L-cysteine methyl ester; Phytyl diphosphate; ditrans,polycis-Polyprenyl diphosphate; Polyprenol; 2-C-Methyl-D-erythritol 4-phosphate; 4-(Cytidine 5'-diphospho)-2-C-methyl-D-erythritol; 2-Phospho-4-(cytidine 5'-diphospho)-2-C-methyl-D-erythritol; 1-Deoxy-D-xylulose 5-phosphate; 2-C-Methyl-D-erythritol 2,4-cyclodiphosphate; 1-Hydroxy-2-methyl-2-butenyl 4-diphosphate; Isoprene; 2-cis,6-trans-Farnesyl diphosphate; all-trans-Decaprenyl diphosphate; trans,octacis-Decaprenyl diphosphate; Farnesylcysteine; 2-cis,6-cis-Farnesyl diphosphate; tritrans,heptacis-Undecaprenyl diphosphate; trans,polycis-Polyprenyl diphosphate; S-Farnesyl protein; trans,trans-Farnesyl phosphate; Isopentenyl phosphate; (R)-Mevalonate 3-phosphate; (R)-Mevalonate 3,5-bisphosphate; trans-Anhydromevalonate 5-phosphate

Modules complete in this genome
- C10-C20 isoprenoid biosynthesis, bacteria (M00364)
- C5 isoprenoid biosynthesis, non-mevalonate pathway (M00096)

Related pathways
- Glycolysis / Gluconeogenesis; Ubiquinone and other terpenoid-quinone biosynthesis; Cysteine and methionine metabolism; Carotenoid biosynthesis
